# Phytohormone action > auxin > conjugation and degradation

Organism: Cucumis sativus
Source: MapMan bin assignment (MapMan store resource 536)

Phytohormone action > auxin > conjugation and degradation > indole-3-acetic acid-amido synthetase (5):
csav3_6g043720, csav3_3g018080, csav3_3g023380, csav3_3g005590, csav3_6g043710

Phytohormone action > auxin > conjugation and degradation > indole-3-acetic acid carboxyl methyltransferase (MES17) (1):
- csav3_5g039290

Phytohormone action > auxin > conjugation and degradation > SAM dependent carboxyl methyltransferase (IAMT1) (1):
- csav3_7g020980

Identifier: 11.2.3
Parent bin: Phytohormone action > auxin
Child terms with annotated genes: Phytohormone action > auxin > conjugation and degradation > indole-3-acetic acid-amido synthetase (5); Phytohormone action > auxin > conjugation and degradation > indole-3-acetic acid carboxyl methyltransferase (MES17) (1); Phytohormone action > auxin > conjugation and degradation > SAM dependent carboxyl methyltransferase (IAMT1) (1)
